Gluconeogenesis in Rhizobacter terrae

Class: Carbohydrate biosynthesis. Proteins placed by automatic annotation (unreviewed entries).

Member: phosphoenolpyruvate carboxykinase (GTP) (EC 4.1.1.32). Genes: pckG (DZC73_12665, A0A3N7JT95)
  oxaloacetate + GTP = phosphoenolpyruvate + GDP + CO2 [RHEA:10388]
Member: pyruvate, water dikinase (EC 2.7.9.2). Genes: DZC73_15540 (A0A3N7IXS8)
  pyruvate + ATP + H2O = phosphoenolpyruvate + AMP + phosphate + 2 H(+) [RHEA:11364]
Member: glucose-6-phosphate isomerase (EC 5.3.1.9). Genes: pgi (DZC73_04955, A0A3N7HWW4)
  alpha-D-glucose 6-phosphate = beta-D-fructose 6-phosphate [RHEA:11816]
Member: triose-phosphate isomerase (EC 5.3.1.1). Genes: tpiA (DZC73_04415, A0A3N7HV76), tpiA (DZC73_07300, A0A3N7HWM6)
  D-glyceraldehyde 3-phosphate = dihydroxyacetone phosphate [RHEA:18585]
